Organism: Coffea canephora
Source: MapMan bin assignment (PLAZA 5.0)

Anthranilate synthase heterodimer (4):
Cc00_g17040, Cc01_g14070, Cc02_g06730, Cc11_g05880

Anthranilate phosphoribosyltransferase (2):
Cc04_g12170, Cc07_g01950

Phosphoribosyanthranilate isomerase (1):
Cc02_g06410

Indole-3-glycerol phosphate synthase (2):
Cc00_g28210, Cc04_g11110

Synthase heterodimer (2):
Cc11_g09840, Cc05_g13460

MapMan bin: Amino acid metabolism > biosynthesis > shikimate family > tryptophan
Identifier: 4.1.5.3
Parent bin: Amino acid metabolism > biosynthesis > shikimate family
Child terms with annotated genes: Amino acid metabolism > biosynthesis > shikimate family > tryptophan > anthranilate synthase heterodimer (4); Amino acid metabolism > biosynthesis > shikimate family > tryptophan > anthranilate phosphoribosyltransferase (2); Amino acid metabolism > biosynthesis > shikimate family > tryptophan > phosphoribosyanthranilate isomerase (1); Amino acid metabolism > biosynthesis > shikimate family > tryptophan > indole-3-glycerol phosphate synthase (2); Amino acid metabolism > biosynthesis > shikimate family > tryptophan > tryptophan synthase heterodimer (2)
